A KEGG organism pathway
Organism: Propioniciclava coleopterorum (Prokaryotes > Bacteria > Actinomycetota > Propioniciclava)
The steps and any description are KEGG's general ones. This genome's genes are matched to them by orthology.
Only part of this genome's gene assignments is listed here.

## Reaction sequence 1
1) Acetyl-CoA <=> Acetyl phosphate. Acetyl-CoA + Orthophosphate <=> CoA + Acetyl phosphate (R00230, EC 2.3.1.8). Catalysed by phosphate acetyltransferase: pta (G7070_09030).
2) Acetyl phosphate <=> Acetate. ATP + Acetate <=> ADP + Acetyl phosphate (R00315, EC 2.7.2.1). Catalysed by acetate kinase: G7070_09025.

## Reaction sequence 2 (genes listed for only part of it)
1) Acetyl-CoA => Pyruvate. 2 Reduced ferredoxin + Acetyl-CoA + CO2 + 2 H+ <=> 2 Oxidized ferredoxin + Pyruvate + CoA (R01196, EC 1.2.7.1, 1.2.7.11). Catalysed by 2-oxoglutarate/2-oxoacid ferredoxin oxidoreductase subunit beta: G7070_03250; pyruvate-ferredoxin/flavodoxin oxidoreductase: nifJ (G7070_10080). Alternatively: Pyruvate + CoA + Oxidized flavodoxin <=> Acetyl-CoA + CO2 + Reduced flavodoxin (R10866, EC 1.2.8.1). Catalysed by pyruvate-ferredoxin/flavodoxin oxidoreductase: nifJ.
2) Pyruvate => Phosphoenolpyruvate. ATP + Pyruvate + Orthophosphate <=> AMP + Phosphoenolpyruvate + Diphosphate (R00206, EC 2.7.9.1). Catalysed by pyruvate, orthophosphate dikinase: G7070_04000.
3) Phosphoenolpyruvate => Oxaloacetate. Orthophosphate + Oxaloacetate <=> H2O + Phosphoenolpyruvate + CO2 (R00345, EC 4.1.1.31). Catalysed by phosphoenolpyruvate carboxylase: ppc (G7070_16900).
  Alternative to steps 2-3: Pyruvate => Oxaloacetate. ATP + Pyruvate + HCO3- <=> ADP + Orthophosphate + Oxaloacetate (R00344, EC 6.4.1.1). Catalysed by pyruvate carboxylase: G7070_07350.
4) Oxaloacetate => (S)-Malate. (S)-Malate + NAD+ <=> Oxaloacetate + NADH + H+ (R00342, EC 1.1.1.37). Catalysed by malate dehydrogenase: G7070_13270.
5) (S)-Malate <=> Fumarate. (S)-Malate <=> Fumarate + H2O (R01082, EC 4.2.1.2). Catalysed by fumarate hydratase, class I: G7070_07370; fumarate hydratase, class II: fumC (G7070_09775).
6) Fumarate <=> Succinate. Quinone + Succinate <=> Hydroquinone + Fumarate (R02164, EC 1.3.5.1). Catalysed by succinate dehydrogenase cytochrome b subunit: G7070_13855.
7) Succinate => Succinyl-CoA. ATP + Succinate + CoA <=> ADP + Orthophosphate + Succinyl-CoA (R00405, EC 6.2.1.5). Catalysed by succinyl-CoA synthetase alpha subunit: sucD (G7070_13210); succinyl-CoA synthetase beta subunit: sucC (G7070_13205).
8) Succinyl-CoA => 2-Oxoglutarate. 2 Reduced ferredoxin + Succinyl-CoA + CO2 + 2 H+ <=> 2 Oxidized ferredoxin + 2-Oxoglutarate + CoA (R01197, EC 1.2.7.11, 1.2.7.3). Catalysed by 2-oxoglutarate/2-oxoacid ferredoxin oxidoreductase subunit beta: G7070_03250.
9) 2-Oxoglutarate => Isocitrate. Reaction R00267.
10) Isocitrate => cis-Aconitate. Reaction R01900.
11) cis-Aconitate => Citrate. Reaction R01325.
12) Citrate => (3S)-Citryl-CoA. Reaction R01322.
13) (3S)-Citryl-CoA => Oxaloacetate + Acetyl-CoA. Reaction R00354.

## Further reactions
  (S)-Methylmalonyl-CoA => (R)-Methylmalonyl-CoA. (R)-Methylmalonyl-CoA <=> (S)-Methylmalonyl-CoA (R02765, EC 5.1.99.1). Catalysed by methylmalonyl-CoA/ethylmalonyl-CoA epimerase: mce (G7070_15040).
  (R)-Methylmalonyl-CoA <=> Succinyl-CoA (R00833, EC 5.4.99.2). Catalysed by methylmalonyl-CoA mutase: mutA (G7070_02985), scpA (G7070_02990).
  Acetoacetyl-CoA => Acetyl-CoA. 2 Acetyl-CoA <=> CoA + Acetoacetyl-CoA (R00238, EC 2.3.1.9). Catalysed by acetyl-CoA C-acetyltransferase: G7070_13090.

Name of this pathway: Carbon fixation pathways in prokaryotes - Propioniciclava coleopterorum
KEGG pathway prv00720
Class: Metabolism > Energy metabolism

## Modules complete in this genome
  Phosphate acetyltransferase-acetate kinase pathway, acetyl-CoA => acetate (M00579)
